# Chromatin organisation > nucleosome remodeling > ETL1 chromatin remodeling complex

Organism: Davidia involucrata
Source: MapMan bin assignment (PLAZA 5.0)

Chromatin organisation > nucleosome remodeling > ETL1 chromatin remodeling complex > ATPase component Etl1 (2):
Dinv20725, Dinv02457

Identifier: 12.4.6
Parent bin: Chromatin organisation > nucleosome remodeling
Child terms with annotated genes: Chromatin organisation > nucleosome remodeling > ETL1 chromatin remodeling complex > ATPase component Etl1 (2)
